Organism: Trifolium pratense
Source: MapMan bin assignment (PLAZA 5.0)

Genes assigned to this bin (1):
- TPR.G31326

MapMan bin: RNA processing > organelle machinery > RNA modification > C-to-U RNA editing > PPR-type RNA editing factor activities > RNA editing factor (CRR4)
Identifier: 16.11.3.3.4.56
Parent bin: RNA processing > organelle machinery > RNA modification > C-to-U RNA editing > PPR-type RNA editing factor activities
